# Cell cycle organisation > cytokinesis > phragmoplast disassembly > Katanin ATP-dependent microtubule severing complex

Organism: Anthoceros agrestis
Source: MapMan bin assignment (PLAZA 5.0)

Cell cycle organisation > cytokinesis > phragmoplast disassembly > Katanin ATP-dependent microtubule severing complex > regulatory component (1):
- AagrBONN_evm.TU.Sc2ySwM_344.1525

Identifier: 13.4.4.2
Parent bin: Cell cycle organisation > cytokinesis > phragmoplast disassembly
Child terms with annotated genes: Cell cycle organisation > cytokinesis > phragmoplast disassembly > Katanin ATP-dependent microtubule severing complex > regulatory component (1)
